AGORA2 Campylobacter jejuni subsp jejuni 414: Heme synthesis
Organism: Campylobacter jejuni subsp jejuni 414
8 reactions and 7 genes.

reaction | equation | compartment | EC | gene rule | PMID
Ferrochelatase, Cytosol | Fe2+ + Protoporphyrin -> 2 proton + Protoheme | cytosol | - | Campylobacter_jejuni_subsp_jejuni_414__.RAST.CDS.458 | -
glutamate-1-semialdehyde aminotransferase | L-Glutamate 1-semialdehyde <-> 5-Amino-4-oxopentanoate | cytosol | 5.4.3.8 | Campylobacter_jejuni_subsp_jejuni_414__.RAST.CDS.905 | -
Porphobilinogen Synthase | 2 5-Amino-4-oxopentanoate -> 2 Water + proton + Porphobilinogen | cytosol | 4.2.1.24 | Campylobacter_jejuni_subsp_jejuni_414__.RAST.CDS.1030 | -
Hydroxymethylbilane Synthase | Water + 4 Porphobilinogen -> Hydroxymethylbilane + 4 Ammonium | cytosol | 2.5.1.61, 4.3.1.8 | Campylobacter_jejuni_subsp_jejuni_414__.RAST.CDS.513 | -
Uroporphyrinogen-Iii Synthase | Hydroxymethylbilane -> Water + Uroporphyrinogen III | cytosol | 4.2.1.75 | Campylobacter_jejuni_subsp_jejuni_414__.RAST.CDS.1130 | -
Uroporphyrinogen Decarboxylase (Uroporphyrinogen Iii) | 4 proton + Uroporphyrinogen III -> 4 Carbon dioxide + Coproporphyrinogen III | cytosol | 4.1.1.37 | Campylobacter_jejuni_subsp_jejuni_414__.RAST.CDS.1300 | -
Coproporphyrinogen Oxidase (O2 Required) | Coproporphyrinogen III + 2 proton + O2 -> 2 Carbon dioxide + 2 Water + Protoporphyrinogen IX | cytosol | 1.3.3.3 | Campylobacter_jejuni_subsp_jejuni_414__.RAST.CDS.540 | -
uroporphyrinogen decarboxylase (uroporphyrinogen I) | UroporphyrinogenI + 4 proton -> 4 Carbon dioxide + Coproporphyrinogen I | cytosol | 4.1.1.37 | Campylobacter_jejuni_subsp_jejuni_414__.RAST.CDS.1300 | -